XMP biosynthesis via de novo pathway in Chytriomyces confervae

Class: Purine metabolism. Proteins placed by automatic annotation (unreviewed entries).

Sub-pathway: XMP from IMP
Step 1 of 1: IMP dehydrogenase (EC 1.1.1.205). Genes: CcCBS67573_g01645 (A0A507FL74)
  IMP + NAD(+) + H2O = XMP + NADH + H(+) [RHEA:11708]
